S-adenosyl-L-methionine biosynthesis in Hapsidospora chrysogenum ATCC 11550

Class: Amino-acid biosynthesis. Proteins placed by automatic annotation (unreviewed entries).

Sub-pathway: S-adenosyl-L-methionine from L-methionine
Step 1 of 1: methionine adenosyltransferase (EC 2.5.1.6). Genes: ACRE_010560 (A0A086TFE8)
  L-methionine + ATP + H2O = S-adenosyl-L-methionine + phosphate + diphosphate [RHEA:21080]

Not placed at a step:
Other members. Genes: ACRE_015220 (A0A086TDY9)
